Autophagy - other - Humulus lupulus (common hop)
KEGG pathway hlp04136
Organism: Humulus lupulus (common hop) (Eukaryotes > Plants > Eudicots > Hemp family)
Derived from the reference map by orthology, which does not show that the pathway is active here.
Only part of this genome's gene assignments is listed here.
Class: Cellular Processes > Transport and catabolism

Interactions and regulation (reference wiring, genes placed by orthology)
- 133800775 [RAPTOR] binds 133789191 [MTOR].
- 133789191 [MTOR] binds 133831388 [MLST8].
- The complex of 133800775 [RAPTOR] + 133789191 [MTOR] + 133831388 [MLST8] inhibits the complex of 133801312 [ULK2] + 133802913 [ATG13]/133834339 [ATG13] + 133782993 [ATG11] + 133811287 [ATG101] by phosphorylation.
- The complex of 133800775 [RAPTOR] + 133789191 [MTOR] + 133831388 [MLST8] activates 133834481 [IGBP1].
- 133801312 [ULK2] activates 133802913 [ATG13]/133834339 [ATG13].
- 133802913 [ATG13]/133834339 [ATG13] binds 133811287 [ATG101] and 133782993 [ATG11].
- 133782993 [ATG11] binds 133811287 [ATG101].
- 133822122 [PIK3C3] activates 1-Phosphatidyl-D-myo-inositol by phosphorylation.
- 133786170 [ATG10L] activates 133816854 [ATG12].
- 133782118 [ATG5] binds 133816854 [ATG12].
- 133830175 [ATG16L1] binds the complex of 133816854 [ATG12] + 133782118 [ATG5].
- The complex of 133830175 [ATG16L1] + 133816854 [ATG12] + 133782118 [ATG5] indirectly activates 133778727 [GABARAP]/133822641 [GABARAP].
- The complex of 133830175 [ATG16L1] + 133816854 [ATG12] + 133782118 [ATG5] activates 133777579 [ATG3].
- 133777579 [ATG3] activates 133778727 [GABARAP]/133822641 [GABARAP].
- 133824569 [ATG4] activates 133778727 [GABARAP]/133822641 [GABARAP].
- 133824569 [ATG4] inhibits the complex of 133778727 [GABARAP]/133822641 [GABARAP] + Phosphatidylethanolamine.
- 133801664 [ATG7] activates 133816854 [ATG12] and 133778727 [GABARAP]/133822641 [GABARAP].

Genes
- 133822122: phosphatidylinositol 3-kinase [K00914; EC 2.7.1.137]
- 133789191: serine/threonine-protein kinase mTOR [K07203; EC 2.7.11.1]
- 133800775: regulatory associated protein of mTOR [K07204]
- 133831388: target of rapamycin complex subunit LST8 [K08266]
- 133801312: serine/threonine-protein kinase ULK2 [K08269; EC 2.7.11.1]
- 133782993: autophagy-related protein 11 [K08330]
- 133802913: autophagy-related protein 13b isoform X1 [K08331]
- 133834339: autophagy-related protein 13a isoform X1 [K08331]
- 133797128: phosphoinositide-3-kinase, regulatory subunit 4 [K08333; EC 2.7.11.1]
- 133797510: beclin [K08334]
- 133816854: ubiquitin-like protein ATG12 [K08336]
- 133801664: ubiquitin-like modifier-activating enzyme ATG7 [K08337]
- 133782118: autophagy-related protein 5 [K08339]
- 133778727: autophagy-related protein 8f [K08341]
- 133822641: autophagy-related protein 8i-like [K08341]
- 133824569: cysteine protease ATG4 [K08342; EC 3.4.22.-]
- 133777579: ubiquitin-like-conjugating enzyme ATG3 [K08343]
- 133834481: immunoglobulin-binding protein 1 [K17606]
- 133786170: ubiquitin-like-conjugating enzyme ATG10 [K17888]
- 133830175: autophagy-related protein 16-1 [K17890]
- 133797551: autophagy-related protein 2 [K17906]
- 133785273: autophagy-related protein 9 [K17907]
- 133783008: autophagy-related protein 18 [K17908]
- 133811287: autophagy-related protein 101 [K19730]
